# PK06301.1 targets

Organism: Cannabis sativa
Source: PlantRegMap
Method: promoter scan with the factor's binding motif, no further support

Genes with the motif in their promoter (1312):
PK00040.1, PK00110.1_2, PK00128.1, PK00128.1_3, PK00128.2, PK00156.1, PK00168.2_2, PK00173.13, PK00173.13_2, PK00173.20, PK00173.20_2, PK00231.3_3, PK00231.5, PK00231.5_2, PK00249.4, PK00253.1_2, PK00256.6, PK00256.6_2, PK00256.9, PK00256.9_2, PK00260.1_165, PK00260.1_182, PK00277.1, PK00331.1, PK00354.1_4,
PK00356.1, PK00384.1_4, PK00400.1, PK00456.2, PK00504.1, PK00504.1_2, PK00529.1, PK00537.2, PK00538.1_2, PK00562.1, PK00562.1_2, PK00562.2, PK00571.1, PK00592.1, PK00592.1_2, PK00602.2, PK00647.1, PK00702.14, PK00702.4, PK00730.1, PK00730.1_2, PK00740.1, PK00740.1_2, PK00740.1_3, PK00757.1_2,
PK00757.2_2, PK00760.3, PK00760.3_2, PK00860.1_2, PK00872.4, PK00895.1, PK00905.1, PK00997.3_3, PK01023.16_3, PK01028.13, PK01028.18, PK01028.8, PK01033.1_3, PK01106.2, PK01106.3, PK01192.2_2, PK01205.4, PK01214.1, PK01235.1, PK01238.1, PK01238.1_2, PK01252.1_2, PK01320.5, PK01327.5, PK01335.2_3,
PK01349.1, PK01351.2_3, PK01411.1_3, PK01419.1, PK01419.1_2, PK01441.1, PK01443.1_3, PK01469.1_2, PK01482.1, PK01487.1_302, PK01487.1_340, PK01487.1_395, PK01487.1_4, PK01487.1_544, PK01487.1_592, PK01487.1_620, PK01487.1_702, PK01487.1_707, PK01487.1_735, PK01531.1_4, PK01536.1, PK01556.1_8, PK01556.3, PK01605.1, PK01605.4,
PK01772.1, PK01774.2_3, PK01790.1_5, PK01807.3_3, PK01844.1_4, PK01844.1_8, PK01848.1_5, PK01848.2_3, PK01848.2_4, PK01895.1_2, PK01923.3, PK01933.1, PK01959.1, PK01972.5_5, PK01972.6, PK01978.1, PK02001.1_2, PK02017.2, PK02017.3, PK02017.3_2, PK02042.3, PK02042.3_2, PK02087.1_2, PK02107.1, PK02183.1_8,
PK02209.3, PK02229.1, PK02296.1, PK02301.2, PK02311.1_2, PK02311.5, PK02311.5_2, PK02350.1, PK02350.1_2, PK02372.1, PK02372.2, PK02372.4, PK02417.2, PK02421.4, PK02465.1, PK02466.1, PK02477.1_2, PK02506.2, PK02532.1_2, PK02532.2_2, PK02532.3, PK02542.1_2, PK02611.9_2, PK02640.3, PK02652.1_2,
PK02656.2, PK02656.2_2, PK02667.4_2, PK02667.4_3, PK02669.1, PK02677.10, PK02677.10_10, PK02677.10_11, PK02677.10_12, PK02677.10_14, PK02677.10_15, PK02677.10_17, PK02677.10_18, PK02677.10_19, PK02677.10_20, PK02677.10_21, PK02677.10_3, PK02677.10_4, PK02677.10_5, PK02677.10_6, PK02677.10_7, PK02677.10_8, PK02677.10_9, PK02684.2, PK02684.3,
PK02695.2, PK02695.2_2, PK02720.1, PK02735.1_3, PK02792.1, PK02860.1_2, PK02860.1_3, PK02873.2, PK02873.2_2, PK02898.2_2, PK02929.1, PK02958.3, PK02970.1, PK02987.2_174, PK02987.2_196, PK02987.2_58, PK02987.2_85, PK02987.4_153, PK02987.4_212, PK02987.4_234, PK02987.4_66, PK02987.4_95, PK02991.1_2, PK03059.1, PK03059.1_2,
PK03100.1, PK03100.2, PK03147.1, PK03150.1, PK03150.1_2, PK03150.1_3, PK03204.2_2, PK03204.3, PK03204.3_2, PK03239.1_2, PK03239.2_2, PK03239.3_2, PK03246.3, PK03246.3_2, PK03246.5, PK03278.1_3, PK03351.1, PK03351.1_2, PK03360.1_5, PK03360.1_6, PK03391.2, PK03458.1, PK03463.3, PK03468.2, PK03468.2_2,
PK03598.1_2, PK03632.4, PK03738.1, PK03752.1, PK03752.2, PK03774.2, PK03775.1, PK03786.1, PK03809.1, PK03813.1, PK03849.2_2, PK03854.7, PK03858.1, PK03917.4_2, PK04022.1, PK04042.5, PK04137.1, PK04204.1, PK04220.1, PK04255.1, PK04285.1_4, PK04286.3, PK04297.3, PK04316.3, PK04318.1,
PK04326.1, PK04330.1_4, PK04342.1, PK04342.1_2, PK04368.1, PK04465.1, PK04473.1_4, PK04505.1, PK04519.1, PK04598.1, PK04639.5, PK04639.5_2, PK04642.1_7, PK04642.2_7, PK04642.3_7, PK04662.1, PK04677.1_8, PK04705.3_2, PK04731.1_3, PK04733.1_3, PK04785.2, PK04799.1_2, PK04817.1_2, PK04861.1_4, PK04861.2_4,
PK04861.3_3, PK04892.2, PK04892.2_2, PK04892.3, PK04892.3_2, PK04910.1_4, PK04910.2, PK04910.3, PK04918.1_2, PK04950.1, PK04950.2, PK04994.1, PK05047.1_3, PK05077.2, PK05095.1, PK05118.1, PK05149.1, PK05206.1_2, PK05249.3, PK05279.1_2, PK05294.2_10, PK05294.3_4, PK05404.2_2, PK05555.9, PK05555.9_2,
PK05627.2, PK05627.3, PK05678.1_3, PK05678.1_4, PK05688.2_2, PK05803.1, PK05803.2, PK05808.1_2, PK05816.1, PK05816.1_3, PK05894.1, PK05894.2, PK05937.1_6, PK05939.2, PK05939.4, PK05955.1_5, PK05955.1_6, PK05973.1, PK05973.1_2, PK06055.2, PK06087.1_2, PK06105.1, PK06126.1_2, PK06199.1_3, PK06211.1,
PK06211.2, PK06211.3, PK06233.1_3, PK06268.1, PK06279.1_2, PK06370.2, PK06470.1_3, PK06470.1_4, PK06470.2, PK06477.1, PK06507.1, PK06522.1_6, PK06583.1, PK06599.1, PK06614.4_10, PK06614.4_156, PK06614.4_172, PK06693.1_2, PK06699.2, PK06716.2, PK06719.2, PK06818.1, PK06825.2, PK06825.2_2, PK06887.1_3,
PK06927.1, PK06944.2_3, PK07120.2, PK07125.1_2, PK07125.1_3, PK07198.4_2, PK07246.1, PK07255.1_2, PK07255.2_2, PK07266.1_4, PK07266.2_2, PK07283.1, PK07292.2, PK07390.1, PK07391.1, PK07393.1_2, PK07412.1, PK07412.1_2, PK07416.1, PK07429.1_3, PK07457.1, PK07486.1, PK07486.1_2, PK07547.1, PK07560.3_2,
PK07560.4, PK07560.4_2, PK07603.1_2, PK07606.1, PK07606.1_2, PK07621.3, PK07656.1, PK07659.1, PK07709.3, PK07709.3_2, PK07735.1, PK07737.3, PK07778.1, PK07784.2, PK07838.1_2, PK07842.1, PK07891.1_2, PK07891.1_3, PK07931.1, PK07966.1, PK08058.1, PK08100.1, PK08107.2, PK08168.1_2, PK08170.1_2,
PK08216.1, PK08216.2, PK08217.1, PK08258.2_2, PK08273.1, PK08275.1, PK08275.1_2, PK08413.2, PK08413.2_2, PK08421.1_3, PK08448.1_6, PK08514.1_2, PK08599.2, PK08603.2, PK08603.2_11, PK08603.2_12, PK08603.2_14, PK08603.2_15, PK08603.2_16, PK08603.2_17, PK08603.2_23, PK08603.2_24, PK08603.2_25, PK08603.2_26, PK08603.2_27,
PK08603.2_28, PK08603.2_29, PK08603.2_3, PK08603.2_30, PK08603.2_31, PK08603.2_33, PK08603.2_35, PK08603.2_4, PK08603.2_5, PK08603.2_6, PK08603.2_8, PK08620.2_2, PK08643.1_2, PK08721.1_2, PK08723.2, PK08723.2_2, PK08725.1, PK08741.1_7, PK08819.1, PK08819.1_2, PK08823.1, PK08823.3, PK08967.1_2, PK08998.1, PK08998.1_2,
PK09049.1, PK09071.1, PK09084.1, PK09142.2, PK09149.1, PK09270.1, PK09391.1, PK09496.1, PK09496.1_2, PK09496.1_3, PK09516.1, PK09583.1_2, PK09624.1, PK09624.1_2, PK09624.1_3, PK09636.1, PK09722.1_2, PK09722.1_3, PK09729.1, PK09744.2, PK09744.2_2, PK09754.1, PK09866.1, PK09907.1, PK09930.1,
PK09930.1_2, PK09975.1, PK10049.1_4, PK10073.15, PK10073.2, PK10073.25_2, PK10073.53, PK10073.8, PK10083.1, PK10083.2, PK10083.3, PK10212.1, PK10269.3, PK10269.4, PK10269.6, PK10319.1_2, PK10319.1_3, PK10391.1_5, PK10391.2_2, PK10440.2, PK10440.2_2, PK10440.2_3, PK10599.1, PK10642.1, PK10649.3,
PK10649.3_2, PK10667.1, PK10667.1_2, PK10675.1, PK10675.1_2, PK10682.1_4, PK10682.1_7, PK10682.2_5, PK10682.2_6, PK10712.29, PK10740.1, PK10741.1, PK10749.2, PK10784.1_2, PK10784.2_2, PK10813.1, PK10821.1_3, PK10832.1, PK10862.3, PK10906.1_2, PK10906.2_2, PK10921.1, PK10945.1_2, PK10963.4, PK11018.1_2,
PK11018.2_2, PK11029.1, PK11056.1_2, PK11148.1_4, PK11148.2_3, PK11148.3, PK11148.3_2, PK11158.1, PK11181.1_2, PK11181.1_3, PK11240.1_5, PK11303.1_2, PK11368.1, PK11368.1_2, PK11391.1, PK11409.1, PK11409.1_2, PK11418.1, PK11480.4, PK11536.3, PK11593.2, PK11640.1, PK11709.1, PK11724.1_4, PK11732.1,
PK11745.1_3, PK11745.1_6, PK11765.1_3, PK11800.1_2, PK11800.2, PK11886.1, PK11891.1, PK11905.1_2, PK11906.1_2, PK11908.15, PK11912.1_2, PK11932.1, PK11939.1, PK11963.1_2, PK11963.1_3, PK11963.1_4, PK11963.1_6, PK11970.1_2, PK12022.1_2, PK12048.2_2, PK12052.1, PK12079.1_5, PK12079.1_7, PK12094.1, PK12132.11,
PK12207.1, PK12219.1, PK12278.1_2, PK12287.1, PK12345.1, PK12358.1, PK12358.1_2, PK12387.1, PK12387.1_2, PK12413.1_4, PK12423.2, PK12471.1_2, PK12579.1, PK12603.1, PK12603.1_2, PK12604.1, PK12621.1_3, PK12621.2_3, PK12621.2_4, PK12640.2, PK12670.1, PK12683.1_5, PK12683.1_6, PK12709.1, PK12709.1_2,
PK12709.1_4, PK12709.1_6, PK12751.1, PK12812.1, PK12812.1_2, PK12818.17_3, PK12818.40, PK12833.1, PK12891.1_3, PK12912.7, PK12931.1, PK12931.2, PK12931.2_2, PK12960.2, PK12960.3, PK12960.3_2, PK13008.1, PK13008.1_2, PK13094.1_3, PK13206.2, PK13206.2_2, PK13253.1, PK13266.1, PK13282.1_4, PK13381.1,
PK13497.1_3, PK13709.1_2, PK13748.1_3, PK13762.2_12, PK13772.1, PK13789.1, PK13862.1_4, PK13862.1_5, PK13862.2, PK13959.1, PK13980.2, PK13980.2_2, PK13985.3, PK13985.3_2, PK13985.9, PK13992.1, PK14029.1_4, PK14047.1, PK14065.1, PK14102.1, PK14210.1_2, PK14211.1_2, PK14219.1, PK14219.1_2, PK14276.2,
PK14317.2, PK14338.1, PK14395.1, PK14395.1_2, PK14544.1_3, PK14548.1_4, PK14566.1, PK14566.2, PK14672.1, PK14850.1, PK14884.1, PK14953.1_2, PK14969.1, PK15022.2, PK15033.1_3, PK15085.1, PK15088.1, PK15090.1_2, PK15133.1_2, PK15172.1, PK15238.2_2, PK15316.1, PK15352.2_2, PK15360.2, PK15377.1,
PK15535.1_3, PK15540.2, PK15544.1, PK15544.1_3, PK15616.1, PK15642.1_2, PK15679.1, PK15799.1, PK15807.1, PK15807.1_2, PK15895.1, PK15927.1, PK15927.1_2, PK15927.2, PK15927.2_2, PK15956.1_2, PK15978.3_3, PK15978.3_4, PK16005.1, PK16017.1, PK16090.4, PK16129.1, PK16147.1, PK16221.1, PK16258.3,
PK16258.3_2, PK16296.3, PK16296.3_2, PK16299.1_137, PK16299.1_201, PK16299.1_222, PK16299.1_251, PK16299.1_263, PK16299.1_307, PK16299.1_313, PK16299.1_350, PK16299.1_73, PK16299.1_79, PK16365.1, PK16422.1, PK16422.1_2, PK16422.1_3, PK16428.1, PK16452.1, PK16500.4, PK16500.4_2, PK16562.1, PK16577.1, PK16591.1_6, PK16628.1,
PK16650.1_2, PK16655.3, PK16668.1, PK16686.1_2, PK16713.1_4, PK16713.1_5, PK16713.3, PK16772.14_4, PK16772.6_2, PK16772.8_2, PK16809.1_2, PK16809.1_3, PK16809.1_4, PK16962.2, PK17023.1, PK17085.1, PK17085.1_2, PK17182.1_2, PK17185.4, PK17283.1, PK17287.1_2, PK17355.1, PK17369.1_13, PK17369.1_23, PK17427.1,
PK17427.1_2, PK17427.3, PK17427.3_2, PK17476.2, PK17481.1, PK17481.1_2, PK17495.1, PK17518.1_8, PK17564.1, PK17650.1, PK17650.1_2, PK17662.1, PK17662.1_2, PK17669.1, PK17686.1, PK17707.1_39, PK17707.2_21, PK17707.2_37, PK17708.1_3, PK17770.1, PK17771.1, PK18018.3_3, PK18052.1_3, PK18108.1, PK18122.1,
PK18180.1, PK18206.1, PK18209.1_3, PK18218.1_2, PK18218.1_4, PK18391.1, PK18391.1_2, PK18410.1_3, PK18455.1_2, PK18455.2, PK18510.2, PK18532.1_2, PK18549.1, PK18549.1_10, PK18549.1_100, PK18549.1_101, PK18549.1_103, PK18549.1_104, PK18549.1_105, PK18549.1_106, PK18549.1_107, PK18549.1_108, PK18549.1_109, PK18549.1_11, PK18549.1_110,
PK18549.1_111, PK18549.1_112, PK18549.1_113, PK18549.1_114, PK18549.1_115, PK18549.1_116, PK18549.1_117, PK18549.1_118, PK18549.1_119, PK18549.1_12, PK18549.1_121, PK18549.1_122, PK18549.1_123, PK18549.1_124, PK18549.1_125, PK18549.1_126, PK18549.1_127, PK18549.1_128, PK18549.1_129, PK18549.1_13, PK18549.1_130, PK18549.1_131, PK18549.1_132, PK18549.1_133, PK18549.1_134,
PK18549.1_135, PK18549.1_136, PK18549.1_137, PK18549.1_139, PK18549.1_14, PK18549.1_140, PK18549.1_141, PK18549.1_143, PK18549.1_144, PK18549.1_145, PK18549.1_146, PK18549.1_147, PK18549.1_148, PK18549.1_149, PK18549.1_15, PK18549.1_151, PK18549.1_152, PK18549.1_153, PK18549.1_154, PK18549.1_155, PK18549.1_156, PK18549.1_157, PK18549.1_159, PK18549.1_16, PK18549.1_160,
PK18549.1_161, PK18549.1_162, PK18549.1_163, PK18549.1_164, PK18549.1_165, PK18549.1_166, PK18549.1_167, PK18549.1_168, PK18549.1_169, PK18549.1_17, PK18549.1_170, PK18549.1_171, PK18549.1_172, PK18549.1_173, PK18549.1_174, PK18549.1_175, PK18549.1_176, PK18549.1_177, PK18549.1_178, PK18549.1_179, PK18549.1_180, PK18549.1_181, PK18549.1_182, PK18549.1_183, PK18549.1_184,
PK18549.1_185, PK18549.1_186, PK18549.1_187, PK18549.1_188, PK18549.1_189, PK18549.1_19, PK18549.1_190, PK18549.1_191, PK18549.1_192, PK18549.1_193, PK18549.1_194, PK18549.1_195, PK18549.1_196, PK18549.1_198, PK18549.1_199, PK18549.1_2, PK18549.1_20, PK18549.1_200, PK18549.1_201, PK18549.1_202, PK18549.1_203, PK18549.1_204, PK18549.1_205, PK18549.1_206, PK18549.1_207,
PK18549.1_208, PK18549.1_209, PK18549.1_21, PK18549.1_210, PK18549.1_211, PK18549.1_212, PK18549.1_22, PK18549.1_23, PK18549.1_24, PK18549.1_25, PK18549.1_26, PK18549.1_27, PK18549.1_28, PK18549.1_29, PK18549.1_3, PK18549.1_30, PK18549.1_31, PK18549.1_32, PK18549.1_33, PK18549.1_34, PK18549.1_35, PK18549.1_36, PK18549.1_37, PK18549.1_38, PK18549.1_39,
PK18549.1_4, PK18549.1_40, PK18549.1_41, PK18549.1_42, PK18549.1_43, PK18549.1_44, PK18549.1_46, PK18549.1_47, PK18549.1_49, PK18549.1_5, PK18549.1_50, PK18549.1_51, PK18549.1_52, PK18549.1_53, PK18549.1_54, PK18549.1_55, PK18549.1_56, PK18549.1_57, PK18549.1_58, PK18549.1_59, PK18549.1_6, PK18549.1_60, PK18549.1_61, PK18549.1_62, PK18549.1_63,
PK18549.1_64, PK18549.1_66, PK18549.1_67, PK18549.1_68, PK18549.1_69, PK18549.1_7, PK18549.1_70, PK18549.1_71, PK18549.1_72, PK18549.1_73, PK18549.1_74, PK18549.1_75, PK18549.1_77, PK18549.1_78, PK18549.1_79, PK18549.1_80, PK18549.1_81, PK18549.1_82, PK18549.1_83, PK18549.1_84, PK18549.1_85, PK18549.1_86, PK18549.1_87, PK18549.1_88, PK18549.1_89,
PK18549.1_9, PK18549.1_90, PK18549.1_91, PK18549.1_93, PK18549.1_94, PK18549.1_96, PK18549.1_97, PK18549.1_98, PK18549.1_99, PK18556.1, PK18558.1, PK18558.1_3, PK18559.1, PK18650.1_3, PK18656.2, PK18657.1, PK18679.1, PK18686.1, PK18686.1_2, PK18775.1_2, PK18900.1, PK18915.3, PK18915.3_10, PK18915.3_11, PK18915.3_14,
PK18915.3_15, PK18915.3_17, PK18915.3_18, PK18915.3_19, PK18915.3_2, PK18915.3_20, PK18915.3_21, PK18915.3_22, PK18915.3_23, PK18915.3_24, PK18915.3_25, PK18915.3_26, PK18915.3_29, PK18915.3_3, PK18915.3_30, PK18915.3_4, PK18915.3_5, PK18915.3_6, PK18915.3_7, PK18915.3_9, PK18933.1, PK18983.1, PK19081.1_2, PK19167.1_4, PK19173.3_3,
PK19296.1, PK19328.1, PK19362.1_3, PK19446.1, PK19478.1, PK19639.1, PK19705.1, PK19748.1, PK19824.1, PK19859.1, PK19859.2, PK19951.1, PK20006.1, PK20042.1, PK20051.1, PK20111.1_2, PK20129.1_2, PK20137.1, PK20190.1_4, PK20230.1_2, PK20230.1_5, PK20277.1, PK20281.1, PK20288.1, PK20288.1_2,
PK20288.1_3, PK20348.1_2, PK20369.1, PK20408.1_2, PK20417.2_6, PK20496.1, PK20496.1_2, PK20536.1, PK20536.1_2, PK20536.1_3, PK20557.1, PK20572.1, PK20617.1_2, PK20638.2, PK20696.1, PK20696.3, PK20706.1, PK20717.1, PK20717.1_2, PK20729.1, PK20748.1, PK20815.1, PK20842.1, PK20898.1, PK20898.1_2,
PK20918.1, PK20982.1, PK20982.1_2, PK21063.1, PK21137.1, PK21139.1_2, PK21175.1, PK21175.1_2, PK21196.1_2, PK21196.1_3, PK21239.2, PK21415.1, PK21416.1, PK21420.1, PK21492.1_4, PK21499.1, PK21499.1_2, PK21748.1_3, PK21809.1, PK21896.1, PK21896.1_2, PK21952.1_9, PK21971.1_2, PK21976.1_7, PK21983.1,
PK21983.1_2, PK22019.1_2, PK22110.1, PK22110.1_2, PK22174.1_2, PK22431.1_2, PK22460.1_2, PK22550.2, PK22570.1, PK22577.1, PK22596.1, PK22618.1_3, PK22648.1, PK22648.1_2, PK22664.1_2, PK22694.1, PK22694.1_2, PK22771.1, PK22790.1, PK22814.1, PK22967.1_2, PK23088.1_3, PK23129.1_3, PK23143.1_2, PK23161.1,
PK23238.1, PK23256.1, PK23261.2, PK23304.2, PK23304.2_2, PK23416.1_2, PK23430.1_3, PK23436.1_2, PK23436.1_3, PK23453.1_2, PK23493.2, PK23561.1_2, PK23561.1_3, PK23578.1_3, PK23599.1_5, PK23608.1_2, PK23678.1, PK23747.1_2, PK23764.1, PK23833.1_2, PK23838.1, PK23901.1, PK23944.1, PK23944.1_2, PK23947.3,
PK23972.1_4, PK23995.1_3, PK24012.1, PK24012.1_2, PK24042.2, PK24154.1, PK24154.1_2, PK24187.1, PK24276.1, PK24285.1_3, PK24285.1_4, PK24310.1_2, PK24310.1_4, PK24352.1_2, PK24352.1_3, PK24375.1, PK24510.1_2, PK24556.1, PK24605.1, PK24605.1_11, PK24605.1_12, PK24605.1_15, PK24605.1_16, PK24605.1_19, PK24605.1_3,
PK24605.1_4, PK24605.1_6, PK24605.1_8, PK24608.1_3, PK24630.1, PK24659.1_3, PK24716.1, PK24716.1_3, PK24780.1, PK24927.1, PK24927.1_2, PK24943.1_3, PK25042.1, PK25042.1_2, PK25152.1_2, PK25184.1, PK25293.1_127, PK25293.1_98, PK25303.1_6, PK25351.1_2, PK25498.1, PK25506.1_4, PK25523.1_3, PK25535.1, PK25579.1,
PK25605.1, PK25620.1, PK25620.1_2, PK25676.1_2, PK25677.1, PK25683.1, PK25690.1, PK25690.1_2, PK25691.3, PK25741.1, PK25762.1, PK25762.1_2, PK25770.1, PK25834.1_31, PK25848.1, PK25890.1_2, PK25890.1_3, PK25909.1_2, PK25971.1_4, PK25995.1_6, PK26019.1_2, PK26043.1_2, PK26087.1_2, PK26096.1, PK26096.1_2,
PK26120.1, PK26120.1_3, PK26125.1_3, PK26280.1, PK26358.1, PK26521.1_3, PK26572.2, PK26615.1, PK26680.1, PK26680.1_3, PK26742.1_4, PK26781.1, PK26781.1_2, PK26855.1_6, PK26879.2, PK26912.1_3, PK26921.1, PK26973.1, PK26982.1_3, PK27032.1, PK27032.1_2, PK27067.1, PK27067.1_2, PK27070.1_73, PK27070.1_86,
PK27118.1_5, PK27214.1, PK27373.1, PK27373.1_2, PK27373.1_3, PK27381.1, PK27461.1, PK27463.1, PK27463.1_2, PK27561.1_3, PK27567.1_5, PK27579.1, PK27583.1_4, PK27623.1, PK27690.1, PK27733.1, PK27733.1_2, PK27780.1_10, PK27780.1_11, PK27780.1_19, PK27780.1_20, PK27780.1_5, PK27873.1, PK27950.1, PK28038.1_2,
PK28046.1, PK28201.1_2, PK28220.1_2, PK28251.1, PK28251.1_2, PK28432.1_2, PK28447.1_6, PK28538.1, PK28557.2, PK28557.2_4, PK28570.1, PK28620.1, PK28696.1_3, PK28703.1, PK28743.1, PK28936.1, PK28981.1, PK29085.1, PK29085.1_2, PK29106.1_3, PK29235.1, PK29248.1_3, PK29296.1, PK29303.1_3, PK29327.1_2,
PK29329.1, PK29343.1, PK29346.1_3, PK29365.1, PK29505.1, PK29505.1_2, PK29508.1, PK29523.1, PK29526.1_2, PK29532.1, PK29678.1_2, PK29748.1_2
